Alanine, aspartate and glutamate metabolism in Vulcanisaeta moutnovskia 768-28
Subsystem of KBase model GCF_000190315.1, a genome-scale metabolic model of Vulcanisaeta moutnovskia 768-28. It holds 10 reactions and 10 genes.
The model file names no subsystems; reactions are grouped by the subsystem or pathway that their identifiers have in BiGG, VMH, KEGG or MetaCyc, so a group may be only a fragment of its pathway.

1. L-Citrulline:L-aspartate ligase (AMP-forming), EC 6.3.4.5
   ATP + L-Aspartate + Citrulline <-> PPi + AMP + 2 H+ + L-Argininosuccinate  (cytosol)
   Genes: VMUT_RS07985
   KEGG R01954

2. 2-(Nomega-L-arginino)succinate arginine-lyase (fumarate-forming), EC 4.3.2.1
   L-Argininosuccinate <-> L-Arginine + Fumarate  (cytosol)
   Genes: VMUT_RS07970
   KEGG R01086

3. L-glutamine:D-fructose-6-phosphate isomerase (deaminating), EC 2.6.1.16
   L-Glutamine + D-fructose-6-phosphate <-> L-Glutamate + D-Glucosamine phosphate  (cytosol)
   Genes: glmS [VMUT_RS01410] and VMUT_RS07575
   KEGG R00768

4. L-Glutamate:NAD+ oxidoreductase (deaminating), EC 1.4.1.2, 1.4.1.3, 1.4.1.4
   H2O + NAD + L-Glutamate <-> NADH + NH3 + 2-Oxoglutarate + H+  (cytosol)
   Genes: VMUT_RS01480
   KEGG R00243

5. 4-Aminobutanoate:2-oxoglutarate aminotransferase, EC 2.6.1.19
   2-Oxoglutarate + GABA <-> L-Glutamate + 4-Oxobutanoate  (cytosol)
   Genes: VMUT_RS06055
   KEGG R01648

6. L-Glutamate:ammonia ligase (ADP-forming), EC 6.3.1.2
   ATP + NH3 + L-Glutamate -> ADP + Phosphate + L-Glutamine + H+  (cytosol)
   Genes: VMUT_RS08100
   KEGG R00253

7. L-Glutamate:NADP+ oxidoreductase (transaminating), EC 1.4.1.13
   NADP + 2 L-Glutamate <-> NADPH + 2-Oxoglutarate + L-Glutamine + H+  (cytosol)
   Genes: VMUT_RS00905 and VMUT_RS06625
   KEGG R00114

8. L-Aspartate:2-oxoglutarate aminotransferase, EC 2.6.1.1
   2-Oxoglutarate + L-Aspartate <-> L-Glutamate + Oxaloacetate  (cytosol)
   Genes: VMUT_RS00615
   KEGG R00355

9. L-Alanine:2-oxoglutarate aminotransferase, EC 2.6.1.2
   Pyruvate + L-Glutamate -> 2-Oxoglutarate + L-Alanine  (cytosol)
   KEGG R00258

10. L-aspartate:L-glutamine amido-ligase (AMP-forming), EC 6.3.5.4
   H2O + ATP + L-Aspartate + L-Glutamine -> PPi + AMP + L-Glutamate + 2 H+ + L-Asparagine  (cytosol)
   KEGG R00578